Organism: Panicum hallii
Source: MapMan bin assignment (PLAZA 5.0)

Genes assigned to this bin (6):
Pahal.9G456000 Pahal.9G456100 Pahal.5G434800 Pahal.3G168500 Pahal.3G177200 Pahal.3G177300

MapMan bin: Solute transport > carrier-mediated transport > MFS superfamily > SP family > monosaccharide transporter (ERD6)
Identifier: 24.2.2.1.5
Parent bin: Solute transport > carrier-mediated transport > MFS superfamily > SP family
